Organism: Trichophyton violaceum. Proteins placed by automatic annotation (unreviewed entries).

Sub-pathway: lanosterol from farnesyl diphosphate
Step 1 of 3: squalene synthase (EC 2.5.1.21). Genes: A7D00_6875 (A0A178FAZ9)
  2 (2E,6E)-farnesyl diphosphate + NADPH + H(+) = squalene + 2 diphosphate + NADP(+) [RHEA:32295]
  2 (2E,6E)-farnesyl diphosphate + NADH + H(+) = squalene + 2 diphosphate + NAD(+) [RHEA:32299]
Step 2 of 3: squalene monooxygenase (EC 1.14.14.17). Genes: A7D00_2844 (A0A178FKL1)
  squalene + reduced [NADPH--hemoprotein reductase] + O2 = (S)-2,3-epoxysqualene + oxidized [NADPH--hemoprotein reductase] + H2O + H(+) [RHEA:25282]

Pathway: lanosterol biosynthesis (terpene metabolism) in Trichophyton violaceum.
